Oxidative phosphorylation in Rothia aeria F0474

Class: Energy metabolism. Proteins placed by automatic annotation (unreviewed entries).

Member: cytochrome-c oxidase (EC 7.1.1.9). Genes: ctaD (HMPREF1324_0821, I0UW98)
  4 Fe(II)-[cytochrome c] + O2 + 8 H(+)(in) = 4 Fe(III)-[cytochrome c] + 2 H2O + 4 H(+)(out) [RHEA:11436]
